A KEGG organism pathway
Organism: Legionella jordanis (Prokaryotes > Bacteria > other Gammaproteobacteria > Legionella)
Projected from a reference pathway through KEGG orthologs, so not all of it need apply to this organism.

## Reactions
Pyruvate => (S)-2-Acetolactate. (S)-2-Acetolactate + CO2 <=> 2 Pyruvate (R00226, EC 2.2.1.6). Catalysed by acetolactate synthase I/II/III large subunit: budB_1 (NCTC11533_00325), budB_2 (NCTC11533_00348).
3-Methyl-2-oxobutanoic acid => L-Valine. L-Valine + 2-Oxoglutarate <=> 3-Methyl-2-oxobutanoic acid + L-Glutamate (R01214, EC 2.6.1.42). Catalysed by branched-chain amino acid aminotransferase: ilvE (NCTC11533_01548).
2-Oxobutanoate => (S)-2-Aceto-2-hydroxybutanoate. Pyruvate + 2-Oxobutanoate <=> (S)-2-Aceto-2-hydroxybutanoate + CO2 (R08648, EC 2.2.1.6). Catalysed by acetolactate synthase I/II/III large subunit: budB_1, budB_2.
(S)-3-Methyl-2-oxopentanoic acid => L-Isoleucine. L-Isoleucine + 2-Oxoglutarate <=> (S)-3-Methyl-2-oxopentanoic acid + L-Glutamate (R02199, EC 2.6.1.42). Catalysed by branched-chain amino acid aminotransferase: ilvE.
L-Threonine => 2-Oxobutanoate. L-Threonine <=> 2-Oxobutanoate + Ammonia (R00996, EC 4.3.1.19). Catalysed by L-serine/L-threonine ammonia-lyase: psdht (NCTC11533_02328).
3-Methyl-2-oxobutanoic acid => L-Valine. L-Valine + H2O + NAD+ <=> 3-Methyl-2-oxobutanoic acid + Ammonia + NADH + H+ (R01434, EC 1.4.1.9). Catalysed by leucine dehydrogenase: gdhA (NCTC11533_01986).
(S)-3-Methyl-2-oxopentanoic acid => L-Isoleucine. L-Isoleucine + NAD+ + H2O <=> (S)-3-Methyl-2-oxopentanoic acid + Ammonia + NADH + H+ (R02196, EC 1.4.1.9). Catalysed by leucine dehydrogenase: gdhA.
L-Leucine <=> 4-Methyl-2-oxopentanoate. L-Leucine + H2O + NAD+ <=> 4-Methyl-2-oxopentanoate + Ammonia + NADH + H+ (R01088, EC 1.4.1.9). Catalysed by leucine dehydrogenase: gdhA.
L-Leucine <=> 4-Methyl-2-oxopentanoate. L-Leucine + 2-Oxoglutarate <=> 4-Methyl-2-oxopentanoate + L-Glutamate (R01090, EC 2.6.1.42). Catalysed by branched-chain amino acid aminotransferase: ilvE.

This pathway is Valine, leucine and isoleucine biosynthesis - Legionella jordanis.
KEGG pathway ljr00290
Class: Metabolism > Amino acid metabolism
